AGORA2 Enterococcus gallinarum ERR2221362: Pyrimidine catabolism
Organism: Enterococcus gallinarum ERR2221362
8 reactions and 7 genes.

reaction | equation | compartment | EC | gene rule | PMID
CSND: Cytosine Deaminase | cytosine + Water + proton -> Ammonium + uracil | cytosol | 3.5.4.1 | ERR2221362.contigs.RAST.CDS.3009 or ERR2221362.contigs.RAST.CDS.1101 | -
PYNP2r: Pyrimidine-Nucleoside Phosphorylase (Uracil) | hydrogenphosphate + Uridine <-> alpha-D-Ribose 1-phosphate + uracil | cytosol | 2.4.2.2, 2.4.2.3 | ERR2221362.contigs.RAST.CDS.1694 | -
PYNP1r: pyrimidine nucleoside phosphorylase cytosine | cytosine + alpha-D-Ribose 1-phosphate <-> Cytidine + hydrogenphosphate | cytosol | 2.4.2.2 | ERR2221362.contigs.RAST.CDS.1694 | -
CYTD: Cytidine Deaminase | Cytidine + Water + proton -> Ammonium + Uridine | cytosol | 3.5.4.5 | ERR2221362.contigs.RAST.CDS.1696 or ERR2221362.contigs.RAST.CDS.2416 | -
DCMPDA: DCMP Deaminase | dCMP + Water + proton <-> dUMP + Ammonium | cytosol | 3.5.4.12 | ERR2221362.contigs.RAST.CDS.1904 | -
DCYTD: Deoxycytidine Deaminase | Deoxycytidine + Water + proton -> Deoxyuridine + Ammonium | cytosol | 3.5.4.5 | ERR2221362.contigs.RAST.CDS.2416 or ERR2221362.contigs.RAST.CDS.1696 | -
DUTPDP: DUTP Diphosphatase | dUTP + Water -> dUMP + proton + Diphosphate | cytosol | 3.6.1.-, 3.6.1.23, 3.6.1.9 | ERR2221362.contigs.RAST.CDS.239 | -
MCSNAH1r: 5-Methylcytosine aminohydrolase | 5-Methylcytosine + Water + proton -> Ammonium + Thymine | cytosol | 3.5.4.1 | ERR2221362.contigs.RAST.CDS.3009 or ERR2221362.contigs.RAST.CDS.1101 | -